Adenosylcobalamin biosynthesis in Nakamurella multipartita DSM 44233

Class: Cofactor biosynthesis. Proteins placed by automatic annotation (unreviewed entries).

Sub-pathway: cob(II)yrinate a,c-diamide from precorrin-2 (aerobic route)
Step 9 of 10: hydrogenobyrinic acid a,c-diamide synthase (glutamine-hydrolyzing) (EC 6.3.5.9). Genes: cobB (Namu_0161, C8XJ07)
  hydrogenobyrinate + 2 L-glutamine + 2 ATP + 2 H2O = hydrogenobyrinate a,c-diamide + 2 L-glutamate + 2 ADP + 2 phosphate + 2 H(+) [RHEA:12544]

Sub-pathway: adenosylcobalamin from cob(II)yrinate a,c-diamide
Step 2 of 7: corrinoid adenosyltransferase (EC 2.5.1.17). Genes: Namu_2130 (C8XJ43)
  2 cob(II)alamin + reduced [electron-transfer flavoprotein] + 2 ATP = 2 adenosylcob(III)alamin + 2 triphosphate + oxidized [electron-transfer flavoprotein] + 3 H(+) [RHEA:28671]
  2 cob(II)yrinate a,c diamide + reduced [electron-transfer flavoprotein] + 2 ATP = 2 adenosylcob(III)yrinate a,c-diamide + 2 triphosphate + oxidized [electron-transfer flavoprotein] + 3 H(+) [RHEA:11528]
Step 5 of 7: adenosylcobinamide-phosphate guanylyltransferase (EC 2.7.7.62); adenosylcobinamide kinase (EC 2.7.1.156). Genes: Namu_0171 (C8XJ17)
  adenosylcob(III)inamide phosphate + GTP + H(+) = adenosylcob(III)inamide-GDP + diphosphate [RHEA:22712]
  adenosylcob(III)inamide + ATP = adenosylcob(III)inamide phosphate + ADP + H(+) [RHEA:15769]
  adenosylcob(III)inamide + GTP = adenosylcob(III)inamide phosphate + GDP + H(+) [RHEA:15765]
Step 7 of 7: adenosylcobinamide-GDP ribazoletransferase (EC 2.7.8.26). Genes: cobS (Namu_0166, C8XJ12)
  alpha-ribazole + adenosylcob(III)inamide-GDP = adenosylcob(III)alamin + GMP + H(+) [RHEA:16049]
  alpha-ribazole 5'-phosphate + adenosylcob(III)inamide-GDP = adenosylcob(III)alamin 5'-phosphate + GMP + H(+) [RHEA:23560]

Not placed at a step:
Other members. Genes: cobQ (Namu_0138, C8XIY4), Namu_0152 (C8XIZ8), Namu_0153 (C8XIZ9), Namu_0157 (C8XJ03), Namu_0158 (C8XJ04), cobD (Namu_0174, C8XJ20), Namu_0176 (C8XJ22)
